Glyoxylate and dicarboxylate metabolism in Corynebacterium sp HFH0082
Subsystem of AGORA2 Corynebacterium sp HFH0082, a genome-scale metabolic model of Corynebacterium sp HFH0082, version 2.01. It holds 5 reactions and 6 genes.

1. glu-L[c]:ferredoxin oxidoreductase (transaminating), EC 1.4.7.1
   Oxidized ferredoxin + 2 L-glutamate <-> 2-Oxoglutarate + Reduced ferredoxin + L-glutamine  (cytosol)
   Genes: HMPREF1206_RS10490

2. Glyoxylate synthase, reversible, EC 2.3.3.9
   CoA + H+ + L-malate <-> Acetyl-CoA + glyoxylate + H2O  (cytosol)
   Genes: HMPREF1206_RS03260

3. Glyoxylate Oxidase
   glyoxylate + H2O + NAD+ -> 2 H+ + NADH + oxalate(2-)  (cytosol)
   Genes: HMPREF1206_RS10025 or HMPREF1206_RS09510

4. hydroxypyruvate isomerase, EC 5.3.1.22
   3-hydroxypyruvate <-> 2-Hydroxy-3-oxopropanoate  (cytosol)
   Genes: HMPREF1206_RS06300

5. Phosphoglycolate Phosphatase, EC 3.1.3.18
   2-phosphonatoglycolate(3-) + H2O -> glycolate + phosphate  (cytosol)
   Genes: HMPREF1206_RS09370

Genes: HMPREF1206_RS10490, HMPREF1206_RS10025, HMPREF1206_RS09510, HMPREF1206_RS03260, HMPREF1206_RS06300, HMPREF1206_RS09370